MapMan bin: RNA processing > RNA modification > mRNA methylation > adenosine N6-methylation > adenosine N6-methyltransferase complex > regulatory component FIP37
Species: Spirodela polyrhiza
Database: MapMan bin assignment (PLAZA 5.0)
Identifier: 16.5.8.1.1.3
Parent bin: RNA processing > RNA modification > mRNA methylation > adenosine N6-methylation > adenosine N6-methyltransferase complex

Genes assigned to this bin (1):
- Spipo23G0023200
